Organism: Dichanthelium oligosanthes
Source: PlantRegMap
Method: promoter motif matches that lie in conserved elements or pass the FunTFBS conservation filter

Targets with a functional binding site (FunTFBS) (27):
Do006940.1, Do013205.1, Do022849.1, Do029572.1, Do015933.1, Do010342.1, Do022539.1, Do029399.1, Do000021.1, Do002112.1, Do028087.1, Do008821.1, Do008822.1, Do013547.1, Do022538.1, Do016158.1, Do021673.1, Do013155.1, Do018006.1, Do015059.1, Do014650.1, Do021325.1, Do010380.1, Do013723.1, Do020138.1,
Do000103.1, Do027891.1

Targets with a motif in a conserved element (141):
Do000108.1, Do000198.1, Do000261.1, Do000268.1, Do000280.1, Do000365.1, Do000655.1, Do000704.1, Do001083.1, Do001209.1, Do001392.1, Do001665.1, Do001679.1, Do001911.1, Do002005.1, Do002032.1, Do002218.1, Do002623.1, Do002960.1, Do002991.1, Do003434.1, Do003598.1, Do003622.1, Do003674.1, Do003697.1,
Do003851.1, Do003911.1, Do003929.1, Do004063.1, Do004290.1, Do004293.1, Do004441.1, Do004451.1, Do004458.1, Do004469.1, Do004521.1, Do004587.1, Do005147.1, Do005204.1, Do005654.1, Do005892.1, Do005923.1, Do006657.1, Do006721.1, Do006727.1, Do006910.1, Do007494.1, Do007506.1, Do007542.1, Do007544.1,
Do007625.1, Do007675.1, Do008349.1, Do008484.1, Do009011.1, Do009070.1, Do009318.1, Do009811.1, Do010048.1, Do010083.1, Do010194.1, Do010217.1, Do011110.1, Do011181.1, Do011449.1, Do011451.1, Do011496.1, Do011508.1, Do011549.1, Do012258.1, Do012621.1, Do012649.1, Do012816.1, Do013037.1, Do013384.1,
Do013820.1, Do013843.1, Do014332.1, Do014708.1, Do015088.1, Do015115.1, Do015118.1, Do015165.1, Do015166.1, Do015176.1, Do015473.1, Do015947.1, Do016041.1, Do016436.1, Do016438.1, Do016564.1, Do016673.1, Do016925.1, Do017380.1, Do017389.1, Do018081.1, Do018195.1, Do018262.1, Do018306.1, Do018729.1,
Do019192.1, Do019196.1, Do019260.1, Do019598.1, Do020193.1, Do020359.1, Do020873.1, Do020876.1, Do021237.1, Do022687.1, Do022758.1, Do022801.1, Do022844.1, Do022992.1, Do023023.1, Do023373.1, Do023847.1, Do023962.1, Do024099.1, Do024100.1, Do024345.1, Do025121.1, Do025161.1, Do025366.1, Do025458.1,
Do025517.1, Do025869.1, Do025879.1, Do026016.1, Do026244.1, Do026300.1, Do026359.1, Do026546.1, Do026772.1, Do026954.1, Do027496.1, Do027593.1, Do028015.1, Do028132.1, Do029059.1, Do029837.1

Regulon: Do014557.1 targets
